# Glycosylphosphatidylinositol (GPI)-anchor biosynthesis - Melampsora larici-populina
KEGG pathway mlr00563
Organism: Melampsora larici-populina (Eukaryotes > Fungi > Basidiomycetes > Pucciniomycetes)
Projected from a reference pathway through KEGG orthologs, so not all of it need apply to this organism.
Class: Metabolism > Glycan biosynthesis and metabolism

## GPI-anchor biosynthesis, core oligosaccharide (module M00065, partly present)
1) 1-Phosphatidyl-D-myo-inositol => (GlcNAc)1 (Ino-P)1. UDP-N-acetyl-D-glucosamine + 1-Phosphatidyl-D-myo-inositol <=> UDP + G00143 (R05916, EC 2.4.1.198). Catalysed by phosphatidylinositol N-acetylglucosaminyltransferase subunit A: MELLADRAFT_32231, MELLADRAFT_32491; phosphatidylinositol N-acetylglucosaminyltransferase subunit C: MELLADRAFT_105479; phosphatidylinositol N-acetylglucosaminyltransferase subunit Q: MELLADRAFT_101405; phosphatidylinositol N-acetylglucosaminyltransferase subunit P: MELLADRAFT_110881; dolichol phosphate-mannose biosynthesis regulatory protein: MELLADRAFT_72413.
2) (GlcNAc)1 (Ino-P)1 => (GlcN)1 (Ino-P)1. G00143 + H2O <=> G00144 + Acetate (R05917, EC 3.5.1.89). Catalysed by N-acetylglucosaminylphosphatidylinositol deacetylase: MELLADRAFT_116860, MELLADRAFT_118612.
3) (GlcN)1 (Ino-P)1 => (GlcN)1 (Ino(acyl)-P)1. G00144 + Palmitoyl-CoA <=> G00145 + CoA (R05918, EC 2.3.-.-). Catalysed by glucosaminylphosphatidylinositol acyltransferase: MELLADRAFT_89891.
4) (GlcN)1 (Ino(acyl)-P)1 => (GlcN)1 (Ino(acyl)-P)1 (Man)1. Dolichyl phosphate D-mannose + G00145 <=> Dolichyl phosphate + G00146 (R05919, EC 2.4.1.-). Catalysed by GPI mannosyltransferase 1 subunit M: MELLADRAFT_50132.
5) (GlcN)1 (Ino(acyl)-P)1 (Man)1 <=> (GlcN)1 (Ino(acyl)-P)1 (Man)2. Reaction R12350. No gene is listed for this step.
6) (GlcN)1 (Ino(acyl)-P)1 (Man)2 <=> (GlcN)1 (Ino(acyl)-P)1 (Man)2 (EtN)1 (P)1. G13128 + Phosphatidylethanolamine <=> G00148 + 1,2-Diacyl-sn-glycerol (R12351, EC 2.7.-.-). Catalysed by GPI ethanolamine phosphate transferase 1: MELLADRAFT_33250.
7) (GlcN)1 (Ino(acyl)-P)1 (Man)2 (EtN)1 (P)1 => (GlcN)1 (Ino(acyl)-P)1 (Man)3 (EtN)1 (P)1. Dolichyl phosphate D-mannose + G00148 <=> Dolichyl phosphate + G00149 (R05922, EC 2.4.1.-). Catalysed by GPI mannosyltransferase 3: MELLADRAFT_95581.
8) (GlcN)1 (Ino(acyl)-P)1 (Man)3 (EtN)1 (P)1 => (GlcN)1 (Ino(acyl)-P)1 (Man)3 (EtN)2 (P)2. Phosphatidylethanolamine + G00149 <=> 1,2-Diacyl-sn-glycerol + G13044 (R08107, EC 2.7.-.-). Catalysed by GPI ethanolamine phosphate transferase 2/3 subunit F: MELLADRAFT_117286; GPI ethanolamine phosphate transferase 3 subunit O: MELLADRAFT_34639.
9) (GlcN)1 (Ino(acyl)-P)1 (Man)3 (EtN)2 (P)2 => (GlcN)1 (Ino(acyl)-P)1 (Man)3 (EtN)3 (P)3. Phosphatidylethanolamine + G13044 <=> 1,2-Diacyl-sn-glycerol + G13152 (R12702, EC 2.7.-.-). Catalysed by GPI ethanolamine phosphate transferase 2/3 subunit F: MELLADRAFT_117286; ethanolamine phosphate transferase 2 subunit G: MELLADRAFT_87689.

## GPI-anchor remodeling (module M00983, partly present)
1) C22970 => C22971. C22970 + H2O <=> C22971 + Hexadecanoic acid (R13398, EC 3.-.-.-). Catalysed by GPI inositol-deacylase: MELLADRAFT_87688.
2) C22971 => C22963. C22971 + H2O <=> C22963 + Ethanolamine phosphate (R13399, EC 3.1.-.-). Catalysed by ethanolamine phosphate phosphodiesterase: MELLADRAFT_114338.
3) C22963 => C22964. C22963 + H2O <=> C22964 + Unsaturated fatty acid (R13394, EC 3.1.1.-). Catalysed by post-GPI attachment to proteins factor 3: MELLADRAFT_103986.
4) C22964 => C22965. Reaction R13396. No gene is listed for this step.

## Further reactions
Dolichyl phosphate D-mannose + (GlcN)1 (Ino(acyl)-P)1 (Man)3 (EtN)1 (P)1 => (GlcN)1 (Ino(acyl)-P)1 (Man)4 (EtN)1 (P)1. Dolichyl phosphate D-mannose + G00149 <=> Dolichyl phosphate + G00140 (R07129, EC 2.4.1.-). Catalysed by GPI mannosyltransferase 4: MELLADRAFT_85009.
(GlcN)1 (Ino(acyl)-P)1 (Man)4 (EtN)1 (P)1 + Phosphatidylethanolamine => (GlcN)1 (Ino(acyl)-P)1 (Man)4 (EtN)2 (P)2. Phosphatidylethanolamine + G00140 <=> 1,2-Diacyl-sn-glycerol + G00141 (R05923, EC 2.7.-.-). Catalysed by GPI ethanolamine phosphate transferase 2/3 subunit F: MELLADRAFT_117286; GPI ethanolamine phosphate transferase 3 subunit O: MELLADRAFT_34639.
(GlcN)1 (Ino(acyl)-P)1 (Man)4 (EtN)2 (P)2 + Phosphatidylethanolamine => (GlcN)1 (Ino(acyl)-P)1 (Man)4 (EtN)3 (P)3. Phosphatidylethanolamine + G00141 <=> 1,2-Diacyl-sn-glycerol + G00151 (R05924, EC 2.7.-.-). Catalysed by GPI ethanolamine phosphate transferase 2/3 subunit F: MELLADRAFT_117286; ethanolamine phosphate transferase 2 subunit G: MELLADRAFT_87689.
C22972 => Hexadecanoic acid + C22966. C22972 + H2O <=> C22966 + Hexadecanoic acid (R12687, EC 3.-.-.-). Catalysed by GPI inositol-deacylase: MELLADRAFT_87688.
C22966 => C22967. C22966 + H2O <=> C22967 + Unsaturated fatty acid (R13395, EC 3.1.1.-). Catalysed by post-GPI attachment to proteins factor 3: MELLADRAFT_103986.
Cerotoyl-CoA + C22967 => C22968. C22967 + Cerotoyl-CoA <=> C22968 + CoA (R13397). Catalysed by membrane-bound O-acyltransferase GUP1_2: MELLADRAFT_32714.

## Other genes on the map
MELLADRAFT_90402: hypothetical protein [K05289]
MELLADRAFT_43334: hypothetical protein [K05290]
MELLADRAFT_76444: hypothetical protein [K05291]
MELLADRAFT_78546: hypothetical protein [K05292]
MELLADRAFT_117611: hypothetical protein [K05293]
MELLADRAFT_40407: hypothetical protein [K27881]
